Folate biosynthesis in Asaia astilbis JCM 15831
Subsystem of EMBL GEMs Asaia astilbis JCM 15831, a genome-scale metabolic model of Asaia astilbis JCM 15831. It holds 3 reactions and 2 genes.
The model file names no subsystems; reactions are grouped by the subsystem or pathway that their identifiers have in BiGG, VMH, KEGG or MetaCyc, so a group may be only a fragment of its pathway.

1. Dihydroneopterin aldolase (DHNPA_1)
   Dihydroneopterin → Glycolaldehyde + 2 Amino 4 hydroxy 6 hydroxymethyl 7 8 dihydropteridine  (cytosol)
   Genes: WP_025823676.1

2. Dihydropteroate synthase (DHPS)
   4-Aminobenzoate + 2 Amino 4 hydroxy 6 hydroxymethyl 7 8 dihydropteridine → Dihydropteroate + H2O  (cytosol)
   Genes: WP_025823675.1

3. PABB, EC 2.6.1.85
   Chorismate + Ammonium → 4-amino-4-deoxychorismate + H2O  (cytosol)

Genes: WP_025823676.1, WP_025823675.1